One subsystem of kma (Kluyveromyces_marxianus-GEM), a genome-scale metabolic model of Kluyveromyces marxianus: 19 reactions and 12 genes.

1. R00102 C3 (NAD++H2O=>Nicotinamide+ADP-ribose+H+)
   H2O + NAD => ADP-ribose + H+ + nicotinamide  (cytoplasm)

2. R01268 C3 (Nicotinamide+H2O=>Nicotinate+NH3)
   H2O + nicotinamide => NH3 + nicotinate  (cytoplasm)
   Genes: PNC1_KLMA_40268

3. R01724 C3 (Nicotinate+5-Phospho-alpha-D-ribose1-diphosphate+H+<=>NicotinateD-ribonucleotide+Diphosphate)
   H+ + nicotinate + PRPP <=> diphosphate + nicotinic acid D-ribonucleotide  (cytoplasm)
   Genes: NPT1_KLMA_20811

4. R03005 C3 (ATP+NicotinateD-ribonucleotide=>Diphosphate+Deamino-NAD+)
   ATP + nicotinic acid D-ribonucleotide => deamido-NAD(+) + diphosphate  (cytoplasm)
   Genes: NMA1_KLMA_40046

5. R00189 C3 (ATP+Deamino-NAD++NH3=>AMP+Diphosphate+NAD+)
   ATP + deamido-NAD(+) + NH3 => AMP + diphosphate + NAD  (cytoplasm)
   Genes: QNS1_KLMA_50347

6. R00257 C3 (ATP+Deamino-NAD++L-Glutamine+H2O=>AMP+Diphosphate+NAD++L-Glutamate)
   ATP + deamido-NAD(+) + H2O + L-glutamine => AMP + diphosphate + L-glutamate + NAD  (cytoplasm)
   Genes: QNS1_KLMA_50347

7. R03004 C3 (Deamino-NAD++H2O=>AMP+NicotinateD-ribonucleotide)
   deamido-NAD(+) + H2O => AMP + nicotinic acid D-ribonucleotide  (cytoplasm)
   Genes: NPP1_KLMA_10559 or NPY1_KLMA_10640

8. R03346 C3 (NicotinateD-ribonucleotide+H2O=>NicotinateD-ribonucleoside+Orthophosphate)
   H2O + nicotinic acid D-ribonucleotide => nicotinate D-ribonucleoside + phosphate  (cytoplasm)
   Genes: ISN1_KLMA_30643

9. R02295 C3 (Nicotinate+alpha-D-Ribose1-phosphate+H+<=>NicotinateD-ribonucleoside+Orthophosphate)
   alpha-D-ribose 1-phosphate + H+ + nicotinate <=> nicotinate D-ribonucleoside + phosphate  (cytoplasm)
   Genes: PNP1_KLMA_70249

10. R03347 C3 (NicotinateD-ribonucleoside+ATP=>NicotinateD-ribonucleotide+ADP)
   ATP + nicotinate D-ribonucleoside => ADP + nicotinic acid D-ribonucleotide  (cytoplasm)
   Genes: NRK1_KLMA_60261

11. R10046 C3 (NicotinateD-ribonucleoside+H2O=>Nicotinate+D-Ribose+H+)
   H2O + nicotinate D-ribonucleoside => D-ribose + H+ + nicotinate  (cytoplasm)
   Genes: URH1_KLMA_10297

12. R02294 C3 (Nicotinamide-beta-riboside+Orthophosphate<=>Nicotinamide+alpha-D-Ribose1-phosphate)
   nicotinamide ribose + phosphate <=> alpha-D-ribose 1-phosphate + nicotinamide  (cytoplasm)
   Genes: PNP1_KLMA_70249

13. R00103 C3 (NAD++H2O=>AMP+NicotinamideD-ribonucleotide+H+)
   H2O + NAD => AMP + H+ + NMN  (cytoplasm)
   Genes: NPP1_KLMA_10559 or NPY1_KLMA_10640

14. R00137 C3 (ATP+NicotinamideD-ribonucleotide+H+=>Diphosphate+NAD+)
   ATP + H+ + NMN => diphosphate + NAD  (cytoplasm)
   Genes: NMA1_KLMA_40046

15. R02323 C3 (NicotinamideD-ribonucleotide+H2O+H+=>Nicotinamide-beta-riboside+Orthophosphate)
   H+ + H2O + NMN => nicotinamide ribose + phosphate  (cytoplasm)
   Genes: ISN1_KLMA_30643

16. R01273 C3 (Nicotinamide-beta-riboside+H2O=>Nicotinamide+D-Ribose+H+)
   H2O + nicotinamide ribose => D-ribose + H+ + nicotinamide  (cytoplasm)
   Genes: URH1_KLMA_10297

17. R02324 C3 (ATP+Nicotinamide-beta-riboside=>ADP+NicotinamideD-ribonucleotide+H+)
   ATP + nicotinamide ribose => ADP + H+ + NMN  (cytoplasm)
   Genes: NRK1_KLMA_60261

18. R00104 C3 (ATP+NAD+=>ADP+NADP+)
   ATP + NAD => ADP + NADP(+)  (cytoplasm)
   Genes: KLMA_30282

19. NADP+ 2'-phosphohydrolase, EC 3.1.3.-
   H2O + NADP(+) => NAD + phosphate  (cytoplasm)
   Genes: YMR1_KLMA_70102

Subsystem: Nicotinate and nicotinamide metabolism